# Ubiquinone and other terpenoid-quinone biosynthesis - Rickettsia peacockii
KEGG pathway rpk00130
Organism: Rickettsia peacockii (Prokaryotes > Bacteria > Alphaproteobacteria > Rickettsia)
Genes are placed on KEGG's reference pathway by orthology. The organism may not use every step.
Class: Metabolism > Metabolism of cofactors and vitamins

Ubiquinone biosynthesis, prokaryotes, chorismate (+ polyprenyl-PP) => ubiquinol (module M00117, partly present)
(1) Chorismate <=> 4-Hydroxybenzoate. Reaction R01302. No gene is listed for this step.
(2) 4-Hydroxybenzoate + all-trans-Polyprenyl diphosphate => 4-Hydroxy-3-polyprenylbenzoate. all-trans-Polyprenyl diphosphate + 4-Hydroxybenzoate <=> 4-Hydroxy-3-polyprenylbenzoate + Diphosphate (R05000, EC 2.5.1.39). Catalysed by 4-hydroxybenzoate polyprenyltransferase: ubiA (RPR_06505).
(3) 4-Hydroxy-3-polyprenylbenzoate => 2-Polyprenylphenol. 2-Polyprenylphenol + CO2 <=> 4-Hydroxy-3-polyprenylbenzoate (R04985, EC 4.1.1.98). Catalysed by 4-hydroxy-3-polyprenylbenzoate decarboxylase: RPR_05180; flavin prenyltransferase: RPR_00695.
(4) 2-Polyprenylphenol => 2-Polyprenyl-6-hydroxyphenol. Reaction R08768. No gene is listed for this step.
(5) 2-Polyprenyl-6-hydroxyphenol => 2-Polyprenyl-6-methoxyphenol. 2-Polyprenyl-6-hydroxyphenol + S-Adenosyl-L-methionine <=> 2-Polyprenyl-6-methoxyphenol + S-Adenosyl-L-homocysteine (R08769, EC 2.1.1.222). Catalysed by 2-polyprenyl-6-hydroxyphenyl methylase / 3-demethylubiquinone-9 3-methyltransferase: RPR_07250.
(6) 2-Polyprenyl-6-methoxyphenol => 2-Methoxy-6-all-trans-polyprenyl-1,4-benzoquinol. 2-Polyprenyl-6-methoxyphenol + Oxygen <=> 2-Methoxy-6-all-trans-polyprenyl-1,4-benzoquinol + H2O (R12658, EC 1.14.13.-). Catalysed by 2-octaprenyl-6-methoxyphenol hydroxylase: RPR_03790.
(7) 2-Methoxy-6-all-trans-polyprenyl-1,4-benzoquinol => 5-Methoxy-2-methyl-3-(all-trans-polyprenyl)benzene-1,4-diol. S-Adenosyl-L-methionine + 2-Methoxy-6-all-trans-polyprenyl-1,4-benzoquinol <=> S-Adenosyl-L-homocysteine + 5-Methoxy-2-methyl-3-(all-trans-polyprenyl)benzene-1,4-diol (R09737, EC 2.1.1.201). Catalysed by demethylmenaquinone methyltransferase / 2-methoxy-6-polyprenyl-1,4-benzoquinol methylase: ubiE (RPR_06415).
(8) 5-Methoxy-2-methyl-3-(all-trans-polyprenyl)benzene-1,4-diol => 3-Demethylubiquinol. 5-Methoxy-2-methyl-3-(all-trans-polyprenyl)benzene-1,4-diol + Reduced acceptor + Oxygen <=> 3-Demethylubiquinol + Acceptor + H2O (R12067, EC 1.14.99.60). Catalysed by 3-demethoxyubiquinol 3-hydroxylase: RPR_02025.
(9) 3-Demethylubiquinol => Ubiquinol. S-Adenosyl-L-methionine + 3-Demethylubiquinol <=> S-Adenosyl-L-homocysteine + Ubiquinol (R12657, EC 2.1.1.64). Catalysed by 2-polyprenyl-6-hydroxyphenyl methylase / 3-demethylubiquinone-9 3-methyltransferase: RPR_07250.

Further reactions
  Demethylmenaquinol => Menaquinol. Demethylmenaquinol + S-Adenosyl-L-methionine <=> Menaquinol + S-Adenosyl-L-homocysteine (R09736, EC 2.1.1.163). Catalysed by demethylmenaquinone methyltransferase / 2-methoxy-6-polyprenyl-1,4-benzoquinol methylase: ubiE.
  Links 2-Polyprenyl-3-methyl-6-methoxy-1,4-benzoquinone and 2-Polyprenyl-3-methyl-5-hydroxy-6-methoxy-1,4-benzoquinone. 2-Polyprenyl-3-methyl-6-methoxy-1,4-benzoquinone + Reduced acceptor + Oxygen <=> 2-Polyprenyl-3-methyl-5-hydroxy-6-methoxy-1,4-benzoquinone + Acceptor + H2O (R08775, EC 1.14.13.-). Catalysed by 3-demethoxyubiquinol 3-hydroxylase: RPR_02025.
  2-Polyprenyl-6-methoxyphenol + Oxygen <=> 2-Polyprenyl-6-methoxy-1,4-benzoquinone + H2O (R08773, EC 1.14.13.-). Catalysed by 2-octaprenyl-6-methoxyphenol hydroxylase: RPR_03790.
  2-Polyprenyl-6-methoxy-1,4-benzoquinone + S-Adenosyl-L-methionine <=> 2-Polyprenyl-3-methyl-6-methoxy-1,4-benzoquinone + S-Adenosyl-L-homocysteine (R08774). Catalysed by demethylmenaquinone methyltransferase / 2-methoxy-6-polyprenyl-1,4-benzoquinol methylase: ubiE.
